# C5-Branched dibasic acid metabolism - Daucus carota (carrot)
KEGG pathway dcr00660
Organism: Daucus carota (carrot) (Eukaryotes > Plants > Eudicots > Parsley family)
Genes are placed on KEGG's reference pathway by orthology. The organism may not use every step.
Class: Metabolism > Carbohydrate metabolism

[Isoleucine biosynthesis, pyruvate => 2-oxobutanoate (module M00535, partly present)]
(1) Pyruvate => (R)-2-Methylmalate. Reaction R07399. No gene is listed for this step.
(2) (R)-2-Methylmalate <=> 2-Methylmaleate. (R)-2-Methylmalate <=> 2-Methylmaleate + H2O (R03896, EC 4.2.1.35). Catalysed by 3-isopropylmalate/(R)-2-methylmalate dehydratase large subunit: 108196771, 108199508; 3-isopropylmalate/(R)-2-methylmalate dehydratase small subunit: 108204989, 108210282.
(3) 2-Methylmaleate <=> D-erythro-3-Methylmalate. 2-Methylmaleate + H2O <=> D-erythro-3-Methylmalate (R03898, EC 4.2.1.35). Catalysed by 3-isopropylmalate/(R)-2-methylmalate dehydratase large subunit: 108196771, 108199508; 3-isopropylmalate/(R)-2-methylmalate dehydratase small subunit: 108204989, 108210282.
(4) D-erythro-3-Methylmalate <=> 2-Oxobutanoate. 2-Oxobutanoate + CO2 + NADH + H+ <=> D-erythro-3-Methylmalate + NAD+ (R00994, EC 1.1.1.85). Catalysed by 3-isopropylmalate dehydrogenase: 108193049.

[Further reactions]
Pyruvate => (S)-2-Acetolactate. (S)-2-Acetolactate + CO2 <=> 2 Pyruvate (R00226, EC 2.2.1.6). Catalysed by acetolactate synthase I/II/III large subunit: 108209456, 108228060; acetolactate synthase I/III small subunit: 108210036, 108223340.
